One subsystem of Lactobacillus plantarum subsp. argentoratensis DSM 16365 (Tjmoutinho/Lactobacillus), a genome-scale metabolic model of Lactiplantibacillus argentoratensis DSM 16365: 4 reactions and 5 genes.
The model file names no subsystems; reactions are grouped by the subsystem or pathway that their identifiers have in BiGG, VMH, KEGG or MetaCyc, so a group may be only a fragment of its pathway.

1. 1D-myo-Inositol 3-phosphate phosphohydrolase, EC 3.1.3.25
   H2O + Inositol 3-phosphate → Phosphate + L-Inositol  (cytosol)
   Genes: 1423831_._3_._peg_._619

2. ATP:streptomycin 6-phosphotransferase, EC 2.7.1.72
   ATP + Streptomycin ⇌ ADP + Streptomycin 6-phosphate  (cytosol)
   Genes: 1423831_._3_._peg_._230 or 1423831_._3_._peg_._871

3. ATP:D-glucose 6-phosphotransferase, EC 2.7.1.1, 2.7.1.2
   ATP + D-Glucose ⇌ ADP + H+ + D-glucose-6-phosphate  (cytosol)
   Genes: 1423831_._3_._peg_._1055

4. dTDP-6-deoxy-L-mannose:NADP+ 4-oxidoreductase, EC 1.1.1.133
   NADP + dTDP-rhamnose ⇌ NADPH + H+ + dTDP-4-oxo-L-rhamnose  (cytosol)
   Genes: 1423831_._3_._peg_._2606 or 1423831_._3_._peg_._2606

Genes: 1423831_._3_._peg_._619, 1423831_._3_._peg_._230, 1423831_._3_._peg_._871, 1423831_._3_._peg_._1055, 1423831_._3_._peg_._2606

Subsystem: Streptomycin biosynthesis